Pathway: Histidine metabolism - Thermosynechococcus vestitus
KEGG pathway tel00340
Organism: Thermosynechococcus vestitus (Prokaryotes > Bacteria > Cyanobacteriota > Thermosynechococcus)
Derived from the reference map by orthology, which does not show that the pathway is active here.
Class: Metabolism > Amino acid metabolism

Histidine biosynthesis, PRPP => histidine (module M00026, partly present):
1. 5-Phospho-alpha-D-ribose 1-diphosphate <=> 1-(5-Phospho-D-ribosyl)-ATP. 1-(5-Phospho-D-ribosyl)-ATP + Diphosphate <=> ATP + 5-Phospho-alpha-D-ribose 1-diphosphate (R01071, EC 2.4.2.17). Catalysed by ATP phosphoribosyltransferase: hisG (tll0180); ATP phosphoribosyltransferase regulatory subunit: tll0181.
2. 1-(5-Phospho-D-ribosyl)-ATP => Phosphoribosyl-AMP. 1-(5-Phospho-D-ribosyl)-ATP + H2O <=> Phosphoribosyl-AMP + Diphosphate (R04035, EC 3.6.1.31). Catalysed by phosphoribosyl-AMP cyclohydrolase / phosphoribosyl-ATP pyrophosphohydrolase: hisIE (tll0233).
3. Phosphoribosyl-AMP => 5-(5-Phospho-D-ribosylaminoformimino)-1-(5-phosphoribosyl)-imidazole-4-carboxamide. Phosphoribosyl-AMP + H2O <=> 5-(5-Phospho-D-ribosylaminoformimino)-1-(5-phosphoribosyl)-imidazole-4-carboxamide (R04037, EC 3.5.4.19). Catalysed by phosphoribosyl-AMP cyclohydrolase / phosphoribosyl-ATP pyrophosphohydrolase: hisIE.
4. 5-(5-Phospho-D-ribosylaminoformimino)-1-(5-phosphoribosyl)-imidazole-4-carboxamide <=> N-(5'-Phospho-D-1'-ribulosylformimino)-5-amino-1-(5''-phospho-D-ribosyl)-4-imidazolecarboxamide (R04640, EC 5.3.1.16). Catalysed by phosphoribosylformimino-5-aminoimidazole carboxamide ribotide isomerase: hisA (tll0216).
5. N-(5'-Phospho-D-1'-ribulosylformimino)-5-amino-1-(5''-phospho-D-ribosyl)-4-imidazolecarboxamide => D-erythro-1-(Imidazol-4-yl)glycerol 3-phosphate. N-(5'-Phospho-D-1'-ribulosylformimino)-5-amino-1-(5''-phospho-D-ribosyl)-4-imidazolecarboxamide + L-Glutamine <=> D-erythro-1-(Imidazol-4-yl)glycerol 3-phosphate + 1-(5'-Phosphoribosyl)-5-amino-4-imidazolecarboxamide + L-Glutamate (R04558, EC 4.3.2.10). Catalysed by imidazole glycerol-phosphate synthase subunit HisF: hisF (tlr1185); imidazole glycerol-phosphate synthase subunit HisH: hisH (tlr1536).
6. D-erythro-1-(Imidazol-4-yl)glycerol 3-phosphate => 3-(Imidazol-4-yl)-2-oxopropyl phosphate. D-erythro-1-(Imidazol-4-yl)glycerol 3-phosphate <=> 3-(Imidazol-4-yl)-2-oxopropyl phosphate + H2O (R03457, EC 4.2.1.19). Catalysed by imidazoleglycerol-phosphate dehydratase: hisB (tll0133).
7. 3-(Imidazol-4-yl)-2-oxopropyl phosphate <=> L-Histidinol phosphate. L-Histidinol phosphate + 2-Oxoglutarate <=> 3-(Imidazol-4-yl)-2-oxopropyl phosphate + L-Glutamate (R03243, EC 2.6.1.9). Catalysed by histidinol-phosphate aminotransferase: tlr0281.
8. L-Histidinol phosphate => L-Histidinol. Reaction R03013. No gene is listed for this step.
9. L-Histidinol => L-Histidinal. L-Histidinol + NAD+ <=> L-Histidinal + NADH + H+ (R03012, EC 1.1.1.23). Catalysed by histidinol dehydrogenase: hisD (tll2252).
10. L-Histidinal => L-Histidine. L-Histidinal + H2O + NAD+ <=> L-Histidine + NADH + H+ (R01163, EC 1.1.1.23). Catalysed by histidinol dehydrogenase: hisD.

Further reactions:
* L-Histidine => Hercynine. L-Histidine + 3 S-Adenosyl-L-methionine + H+ <=> Hercynine + 3 S-Adenosyl-L-homocysteine (R01169, EC 2.1.1.44). Catalysed by L-histidine Nalpha-methyltransferase: ORF_ID:tlr1070 (tlr1070).
